One subsystem of EMBL GEMs Amphibacillus jilinensis Y1, a genome-scale metabolic model of Amphibacillus jilinensis Y1: 3 reactions and 3 genes.
The model file names no subsystems; reactions are grouped by the subsystem or pathway that their identifiers have in BiGG, VMH, KEGG or MetaCyc, so a group may be only a fragment of its pathway.

1. Pyruvate carboxylase, EC 6.4.1.1
   ATP + Bicarbonate + Pyruvate -> ADP + H+ + Oxaloacetate + Phosphate  (cytosol)
   Genes: WP_017470522.1

2. Pyruvate dehydrogenase (dihydrolipoamide dehydrogenase) reversible, EC 1.8.1.4
   NAD+ + Dihydrolipoamide -> H+ + NADH + Lipoamide  (cytosol)
   Genes: WP_017471762.1 or WP_017473463.1

3. Oxoglutarate dehydrogenase (lipoamide), EC 1.2.4.2
   2-Oxoglutarate + H+ + Lipoamide <-> CO2 + S Succinyldihydrolipoamide  (cytosol)

Subsystem: TCA cycle